TRNA-queuosine biosynthesis in Eilatimonas milleporae

Class: tRNA modification. Proteins placed by automatic annotation (unreviewed entries).

Member: preQ1 synthase (EC 1.7.1.13). Genes: queF (BXY39_2501, A0A3M0C5C3)
  7-aminomethyl-7-carbaguanine + 2 NADP(+) = 7-cyano-7-carbaguanine + 2 NADPH + 3 H(+) [RHEA:13409]
Member: tRNA-guanosine(34) preQ1 transglycosylase (EC 2.4.2.29). Genes: tgt (BXY39_1334, A0A3M0CIV5)
  7-aminomethyl-7-carbaguanine + guanosine(34) in tRNA = 7-aminomethyl-7-carbaguanosine(34) in tRNA + guanine [RHEA:24104]
Member: S-adenosylmethionine:tRNA ribosyltransferase-isomerase (EC 2.4.99.17). Genes: queA (BXY39_1333, A0A3M0CPJ0)
  7-aminomethyl-7-carbaguanosine(34) in tRNA + S-adenosyl-L-methionine = epoxyqueuosine(34) in tRNA + adenine + L-methionine + 2 H(+) [RHEA:32155]
Member: epoxyqueuosine reductase (EC 1.17.99.6). Genes: queG (BXY39_3588, A0A3M0BXW2)
  epoxyqueuosine(34) in tRNA + AH2 = queuosine(34) in tRNA + A + H2O [RHEA:32159]
